Threonine and Lysine Metabolism in Vibrio tubiashii ATCC 19109
Subsystem of EMBL GEMs Vibrio tubiashii ATCC 19109, a genome-scale metabolic model of Vibrio tubiashii ATCC 19109. It holds 13 reactions and 20 genes.
The model file names no subsystems; reactions are grouped by the subsystem or pathway that their identifiers have in BiGG, VMH, KEGG or MetaCyc, so a group may be only a fragment of its pathway.

1. Aspartate kinase (ASPK), EC 2.7.2.4
   L-Aspartate + ATP <-> 4-Phospho-L-aspartate + ADP  (cytosol)
   Genes: IX91_RS14100 [WP_004743255_1] or IX91_RS15420 [WP_004746396_1] or lysC [WP_004747177_1] or IX91_RS12925 [WP_004747289_1] or thrA [WP_004749916_1]

2. Aspartate-semialdehyde dehydrogenase (ASAD), EC 1.2.1.11
   L-Aspartate 4-semialdehyde + NADP+ + Phosphate <-> 4-Phospho-L-aspartate + H+ + NADPH  (cytosol)
   Genes: IX91_RS04475 [WP_004744487_1] or asd [WP_004748493_1]

3. L-allo-threonine dehydrogenase (ATHRDHr), EC 1.1.1.381
   L-Allo-threonine + NADP+ <-> L-2-Amino-3-oxobutanoate + H+ + NADPH  (cytosol)
   Genes: IX91_RS21665 [WP_004745781_1]

4. Homoserine dehydrogenase (NADPH) (HSDy), EC 1.1.1.3
   L-Homoserine + NADP+ <-> L-Aspartate 4-semialdehyde + H+ + NADPH  (cytosol)
   Genes: IX91_RS14100 [WP_004743255_1] or thrA [WP_004749916_1]

5. Dihydrodipicolinate synthase (DHDPS)
   L-Aspartate 4-semialdehyde + Pyruvate -> 2,3-Dihydrodipicolinate + H+ + 2 H2O  (cytosol)
   Genes: IX91_RS16685 [WP_004746136_1] or dapA [WP_004747039_1]

6. Dihydrodipicolinate reductase (NADPH) (DHDPRy), EC 1.3.1.26
   2,3-Dihydrodipicolinate + H+ + NADPH -> NADP+ + 2,3,4,5-Tetrahydrodipicolinate  (cytosol)
   Genes: dapB [WP_004744944_1]

7. Tetrahydrodipicolinate succinylase (THDPS), EC 2.3.1.117
   H2O + Succinyl-CoA + 2,3,4,5-Tetrahydrodipicolinate -> CoA + N-Succinyl-2-L-amino-6-oxoheptanedioate  (cytosol)
   Genes: dapD [WP_004747906_1]

8. Succinyldiaminopimelate transaminase (SDPTA), EC 2.6.1.17
   2-Oxoglutarate + N-Succinyl-LL-2,6-diaminoheptanedioate <-> L-Glutamate + N-Succinyl-2-L-amino-6-oxoheptanedioate  (cytosol)
   Genes: IX91_RS01040 [WP_004745848_1]

9. Homoserine kinase (HSK), EC 2.7.1.39
   ATP + L-Homoserine -> ADP + H+ + O-Phospho-L-homoserine  (cytosol)
   Genes: thrB [WP_004743205_1]

10. Threonine synthase (THRS), EC 4.2.3.1
   H2O + O-Phospho-L-homoserine -> Phosphate + L-Threonine  (cytosol)
   Genes: thrC [WP_004743206_1]

11. Succinyl-diaminopimelate desuccinylase (SDPDS), EC 3.5.1.18
   H2O + N-Succinyl-LL-2,6-diaminoheptanedioate -> LL-2,6-Diaminoheptanedioate + Succinate  (cytosol)
   Genes: IX91_RS22530 [WP_004743025_1] or IX91_RS23515 [WP_004744217_1] or dapE [WP_004744547_1]

12. Diaminopimelate epimerase (DAPE), EC 5.1.1.7
   LL-2,6-Diaminoheptanedioate <-> Meso-2,6-Diaminoheptanedioate  (cytosol)
   Genes: dapF [WP_004745020_1]

13. Diaminopimelate decarboxylase (DAPDC), EC 4.1.1.20
   Meso-2,6-Diaminoheptanedioate + H+ -> CO2 + L-Lysine  (cytosol)
   Genes: lysA [WP_004745019_1]